EMBL GEMs Corynebacterium deserti GIMN1 010: Amino Acid Metabolism
Organism: Corynebacterium deserti GIMN1 010
3 reactions and 3 genes.
The model file names no subsystems; reactions are grouped by the subsystem or pathway that their identifiers have in BiGG, VMH, KEGG or MetaCyc, so a group may be only a fragment of its pathway.

reaction | equation | compartment | EC | gene rule | PMID
PLPS: Pyridoxal-5-phosphate synthase | Glyceraldehyde 3-phosphate + L-Glutamine + Alpha-D-Ribose 5-phosphate → L-Glutamate + H+ + 3 H2O + Phosphate + Pyridoxal 5'-phosphate | cytosol | - | - | -
ORNTAC: Ornithine transacetylase | N2-Acetyl-L-ornithine + L-Glutamate ⇌ N-Acetyl-L-glutamate + Ornithine | cytosol | 2.3.1.35 | WP_053544272.1 or WP_053544798.1 | -
PUTA3 | L-Glutamate 5-semialdehyde + H2O + NAD+ → L-Glutamate + 2 H+ + NADH | cytosol | 1.2.1.88 | WP_053546028.1 | -